Organism: Actinomadura chibensis. Proteins placed by automatic annotation (unreviewed entries).

Sub-pathway: UDP-alpha-D-glucuronate from UDP-alpha-D-glucose
Step 1 of 1: UDP-glucose 6-dehydrogenase (EC 1.1.1.22). Genes: FXF69_03955 (A0A5D0NVE8), FXF69_07930 (A0A5D0NYE8)
  UDP-alpha-D-glucose + 2 NAD(+) + H2O = UDP-alpha-D-glucuronate + 2 NADH + 3 H(+) [RHEA:23596]

Pathway: UDP-alpha-D-glucuronate biosynthesis (nucleotide-sugar biosynthesis) in Actinomadura chibensis.
